One subsystem of KBase model GCF_000219585.1, a genome-scale metabolic model of Nitrosomonas sp. Is79A3: 10 reactions and 12 genes.
The model file names no subsystems; reactions are grouped by the subsystem or pathway that their identifiers have in BiGG, VMH, KEGG or MetaCyc, so a group may be only a fragment of its pathway.

reaction | equation | compartment | EC | gene rule | PMID
5-Amino-2-oxopentanoate:2-oxoglutarate aminotransferase | 2-Oxoglutarate + L-histidinol-phosphate <=> L-Glutamate + imidazole acetol-phosphate | cytosol | 2.6.1.9 | NIT79A3_RS13980 and NIT79A3_RS05205 | -
1-(5-phospho-D-ribosyl)-ATP:diphosphate phospho-alpha-D-ribosyl-transferase | ATP + PRPP => PPi + H+ + Phosphoribosyl-ATP | cytosol | 2.4.2.17 | NIT79A3_RS09815 or NIT79A3_RS03950 | -
Phosphoribosyl-ATP pyrophosphohydrolase | H2O + Phosphoribosyl-ATP => PPi + 2 H+ + Phosphoribosyl-AMP | cytosol | 3.6.1.31 | NIT79A3_RS05180 and NIT79A3_RS05175 | -
1-(5-phospho-D-ribosyl)-AMP 1,6-hydrolase | H2O + Phosphoribosyl-AMP <=> phosphoribosylformiminoaicar-phosphate | cytosol | 3.5.4.19 | NIT79A3_RS05180 and NIT79A3_RS05175 | -
N-(5'-Phospho-D-ribosylformimino)-5-amino-1- (5''-phospho-D-ribosyl)-4-imidazolecarboxamide ketol-isomerase | H+ + phosphoribosylformiminoaicar-phosphate <=> phosphoribulosylformimino-AICAR-phosphate | cytosol | 5.3.1.16 | NIT79A3_RS05190 | -
Imidazole-glycerol-3-phosphate synthase | L-Glutamine + phosphoribulosylformimino-AICAR-phosphate => L-Glutamate + 2 H+ + D-erythro-imidazol-glycerol-phosphate + AICAR | cytosol | 2.4.2.-, 4.1.3.-, 4.3.2.10 | NIT79A3_RS05185 and NIT79A3_RS05195 | -
D-erythro-1-(Imidazol-4-yl)glycerol 3-phosphate hydro-lyase | D-erythro-imidazol-glycerol-phosphate => H2O + imidazole acetol-phosphate | cytosol | 4.2.1.19 | NIT79A3_RS05200 | -
L-Histidinol-phosphate phosphohydrolase | H2O + L-histidinol-phosphate => Phosphate + L-Histidinol | cytosol | 3.1.3.15 | NIT79A3_RS17000 | -
L-Histidinol:NAD+ oxidoreductase | NAD + L-Histidinol <=> NADH + H+ + L-Histidinal | cytosol | 1.1.1.23 | NIT79A3_RS09820 | -
L-Histidinal:NAD+ oxidoreductase | H2O + NAD + L-Histidinal => NADH + 2 H+ + L-Histidine | cytosol | 1.1.1.23 | NIT79A3_RS09820 | -

Genes: NIT79A3_RS13980, NIT79A3_RS05205, NIT79A3_RS09815, NIT79A3_RS03950, NIT79A3_RS17000, NIT79A3_RS09820, NIT79A3_RS05180, NIT79A3_RS05175, NIT79A3_RS05190, NIT79A3_RS05185, NIT79A3_RS05195, NIT79A3_RS05200

Subsystem: Histidine metabolism